Lipoic acid metabolism - Agromyces intestinalis
KEGG pathway ail00785
Organism: Agromyces intestinalis (Prokaryotes > Bacteria > Actinomycetota > Agromyces)
Derived from the reference map by orthology, which does not show that the pathway is active here.
Only part of this genome's gene assignments is listed here.
Class: Metabolism > Metabolism of cofactors and vitamins

Pyruvate oxidation, pyruvate => acetyl-CoA (module M00307, complete in this genome):
1. Pyruvate + Thiamin diphosphate => 2-(alpha-Hydroxyethyl)thiamine diphosphate. Pyruvate + Thiamin diphosphate <=> 2-(alpha-Hydroxyethyl)thiamine diphosphate + CO2 (R00014, EC 1.2.4.1). Catalysed by pyruvate dehydrogenase E1 component: aceE (FLP10_00475).
2. 2-(alpha-Hydroxyethyl)thiamine diphosphate + Enzyme N6-(lipoyl)lysine <=> [Dihydrolipoyllysine-residue acetyltransferase] S-acetyldihydrolipoyllysine + Thiamin diphosphate (R03270, EC 1.2.4.1). Catalysed by pyruvate dehydrogenase E1 component: aceE.
3. [Dihydrolipoyllysine-residue acetyltransferase] S-acetyldihydrolipoyllysine => Acetyl-CoA + Enzyme N6-(dihydrolipoyl)lysine. Acetyl-CoA + Enzyme N6-(dihydrolipoyl)lysine <=> CoA + [Dihydrolipoyllysine-residue acetyltransferase] S-acetyldihydrolipoyllysine (R02569, EC 2.3.1.12). Catalysed by pyruvate dehydrogenase E2 component (dihydrolipoyllysine-residue acetyltransferase): sucB (FLP10_00385).
  Alternative to steps 1-3: Pyruvate => Acetyl-CoA. Pyruvate + CoA + NAD+ <=> Acetyl-CoA + CO2 + NADH + H+ (R00209, EC 1.2.1.104). Catalysed by pyruvate dehydrogenase E1 component: aceE; dihydrolipoyl dehydrogenase: lpdA (FLP10_00380), lpdA (FLP10_10320); pyruvate dehydrogenase E2 component (dihydrolipoyllysine-residue acetyltransferase): sucB.
4. Enzyme N6-(dihydrolipoyl)lysine <=> Enzyme N6-(lipoyl)lysine. Enzyme N6-(dihydrolipoyl)lysine + NAD+ <=> Enzyme N6-(lipoyl)lysine + NADH + H+ (R07618, EC 1.8.1.4). Catalysed by dihydrolipoyl dehydrogenase: lpdA.

Lipoic acid biosynthesis, plants and bacteria, octanoyl-ACP => dihydrolipoyl-E2/H (module M00881, complete in this genome):
1. Octanoyl-[acp] => [Lipoyl-carrier protein E2]-N6-octanoyl-L-lysine. Octanoyl-[acp] + Lipoyl-carrier protein E2 <=> [Lipoyl-carrier protein E2]-N6-octanoyl-L-lysine + Acyl-carrier protein (R12427, EC 2.3.1.181). Catalysed by lipoyl(octanoyl) transferase: lipB (FLP10_00395).
2. [Lipoyl-carrier protein E2]-N6-octanoyl-L-lysine => Enzyme N6-(dihydrolipoyl)lysine. [Lipoyl-carrier protein E2]-N6-octanoyl-L-lysine + [Fe-S] cluster scaffold protein carrying a [4Fe-4S]2+ cluster + 2 S-Adenosyl-L-methionine + 2 Reduced [2Fe-2S] ferredoxin + 8 H+ <=> Enzyme N6-(dihydrolipoyl)lysine + [Fe-S] cluster scaffold protein + 2 Hydrogen sulfide + 4 Fe2+ + 2 L-Methionine + 2 5'-Deoxyadenosine + 2 Oxidized [2Fe-2S] ferredoxin (R12423, EC 2.8.1.8). Catalysed by lipoyl synthase: lipA (FLP10_00400).
3. From the substrate of step 1: Octanoyl-[acp] => [Glycine cleavage system H]-N6-octanoyl-L-lysine. Octanoyl-[acp] + Glycine cleavage system H <=> [Glycine cleavage system H]-N6-octanoyl-L-lysine + Acyl-carrier protein (R12428, EC 2.3.1.181). Catalysed by lipoyl(octanoyl) transferase: lipB.
4. [Glycine cleavage system H]-N6-octanoyl-L-lysine => Dihydrolipoylprotein. [Glycine cleavage system H]-N6-octanoyl-L-lysine + [Fe-S] cluster scaffold protein carrying a [4Fe-4S]2+ cluster + 2 S-Adenosyl-L-methionine + 2 Reduced [2Fe-2S] ferredoxin + 8 H+ <=> Dihydrolipoylprotein + [Fe-S] cluster scaffold protein + 2 Hydrogen sulfide + 4 Fe2+ + 2 L-Methionine + 2 5'-Deoxyadenosine + 2 Oxidized [2Fe-2S] ferredoxin (R12424, EC 2.8.1.8). Catalysed by lipoyl synthase: lipA.

Glycine cleavage system (module M00621, complete in this genome):
1. Glycine + Lipoylprotein <=> [Protein]-S8-aminomethyldihydrolipoyllysine + CO2 (R03425, EC 1.4.4.2). Catalysed by glycine cleavage system P protein (glycine dehydrogenase): gcvP (FLP10_14640).
2. [Protein]-S8-aminomethyldihydrolipoyllysine + Tetrahydrofolate <=> Dihydrolipoylprotein + 5,10-Methylenetetrahydrofolate + Ammonia (R04125, EC 2.1.2.10). Catalysed by glycine cleavage system T protein (aminomethyltransferase): gcvT (FLP10_14630).
3. Dihydrolipoylprotein <=> Lipoylprotein. Dihydrolipoylprotein + NAD+ <=> Lipoylprotein + NADH + H+ (R03815, EC 1.8.1.4). Catalysed by dihydrolipoyl dehydrogenase: lpdA.
4. From the substrate of step 2: Glycine + Tetrahydrofolate => Ammonia + 5,10-Methylenetetrahydrofolate. Glycine + Tetrahydrofolate + NAD+ <=> 5,10-Methylenetetrahydrofolate + Ammonia + CO2 + NADH + H+ (R01221, EC 1.4.1.27). Catalysed by glycine cleavage system P protein (glycine dehydrogenase): gcvP; dihydrolipoyl dehydrogenase: lpdA; glycine cleavage system T protein (aminomethyltransferase): gcvT; glycine cleavage system H protein: gcvH (FLP10_14635).

Further reactions:
  Links Enzyme N6-(dihydrolipoyl)lysine + 2-Methylpropanoyl-CoA and [Dihydrolipoyllysine-residue (2-methylpropanoyl)transferase] S-(2-methylpropanoyl)dihydrolipoyllysine. 2-Methylpropanoyl-CoA + Enzyme N6-(dihydrolipoyl)lysine <=> CoA + [Dihydrolipoyllysine-residue (2-methylpropanoyl)transferase] S-(2-methylpropanoyl)dihydrolipoyllysine (R02662, EC 2.3.1.168). Catalysed by 2-oxoisovalerate dehydrogenase E2 component (dihydrolipoyl transacylase): FLP10_02020, FLP10_09205.
  Links Enzyme N6-(dihydrolipoyl)lysine + (S)-2-Methylbutanoyl-CoA and [Dihydrolipoyllysine-residue (2-methylpropanoyl)transferase] S-(2-methylbutanoyl)dihydrolipoyllysine. (S)-2-Methylbutanoyl-CoA + Enzyme N6-(dihydrolipoyl)lysine <=> CoA + [Dihydrolipoyllysine-residue (2-methylpropanoyl)transferase] S-(2-methylbutanoyl)dihydrolipoyllysine (R03174, EC 2.3.1.168). Catalysed by 2-oxoisovalerate dehydrogenase E2 component (dihydrolipoyl transacylase): FLP10_02020, FLP10_09205.
  Links Enzyme N6-(dihydrolipoyl)lysine + 3-Methylbutanoyl-CoA and [Dihydrolipoyllysine-residue (2-methylpropanoyl)transferase] S-(3-methylbutanoyl)dihydrolipoyllysine. 3-Methylbutanoyl-CoA + Enzyme N6-(dihydrolipoyl)lysine <=> CoA + [Dihydrolipoyllysine-residue (2-methylpropanoyl)transferase] S-(3-methylbutanoyl)dihydrolipoyllysine (R04097, EC 2.3.1.168). Catalysed by 2-oxoisovalerate dehydrogenase E2 component (dihydrolipoyl transacylase): FLP10_02020, FLP10_09205.
  2-Oxoglutarate + Thiamin diphosphate => 3-Carboxy-1-hydroxypropyl-ThPP. 2-Oxoglutarate + Thiamin diphosphate <=> 3-Carboxy-1-hydroxypropyl-ThPP + CO2 (R00621, EC 1.2.4.2). Catalysed by multifunctional 2-oxoglutarate metabolism enzyme: FLP10_02940.
  3-Carboxy-1-hydroxypropyl-ThPP + Enzyme N6-(lipoyl)lysine <=> [Dihydrolipoyllysine-residue succinyltransferase] S-succinyldihydrolipoyllysine + Thiamin diphosphate (R03316, EC 1.2.4.2). Catalysed by multifunctional 2-oxoglutarate metabolism enzyme: FLP10_02940.
  [Dihydrolipoyllysine-residue succinyltransferase] S-succinyldihydrolipoyllysine => Succinyl-CoA + Enzyme N6-(dihydrolipoyl)lysine. Succinyl-CoA + Enzyme N6-(dihydrolipoyl)lysine <=> CoA + [Dihydrolipoyllysine-residue succinyltransferase] S-succinyldihydrolipoyllysine (R02570, EC 2.3.1.61). Catalysed by multifunctional 2-oxoglutarate metabolism enzyme: FLP10_02940.
  (R)-Lipoate => Lipoyl-AMP. ATP + (R)-Lipoate <=> Diphosphate + Lipoyl-AMP (R07770, EC 6.3.1.20). Catalysed by lipoate---protein ligase: FLP10_07285.
  Octanoic acid => [Lipoyl-carrier protein E2]-N6-octanoyl-L-lysine. ATP + Octanoic acid + Lipoyl-carrier protein E2 <=> [Lipoyl-carrier protein E2]-N6-octanoyl-L-lysine + AMP + Diphosphate (R12429, EC 6.3.1.20). Catalysed by lipoate---protein ligase: FLP10_07285.
  (R)-Lipoate => Lipoylprotein. ATP + (R)-Lipoate + Glycine cleavage system H <=> Lipoylprotein + AMP + Diphosphate (R12433, EC 6.3.1.20). Catalysed by lipoate---protein ligase: FLP10_07285.
  Dihydrolipoate => Dihydrolipoyl-AMP. ATP + Dihydrolipoate <=> Dihydrolipoyl-AMP + Diphosphate (R12434). Catalysed by lipoate---protein ligase: FLP10_07285.
  (R)-Lipoate => Enzyme N6-(lipoyl)lysine. ATP + (R)-Lipoate + Lipoyl-carrier protein E2 <=> Enzyme N6-(lipoyl)lysine + AMP + Diphosphate (R12449, EC 6.3.1.20). Catalysed by lipoate---protein ligase: FLP10_07285.

Modules complete in this genome:
  Glycine cleavage system (M00621)
  Pyruvate oxidation, pyruvate => acetyl-CoA (M00307)
  Lipoic acid biosynthesis, plants and bacteria, octanoyl-ACP => dihydrolipoyl-E2/H (M00881)
